Glycosphingolipid biosynthesis - ganglio series - Camelus bactrianus (Bactrian camel)
KEGG pathway cbai00604
Organism: Camelus bactrianus (Bactrian camel) (Eukaryotes > Animals > Mammals > Artiodactyla)
Genes are placed on KEGG's reference pathway by orthology. The organism may not use every step.
Class: Metabolism > Glycan biosynthesis and metabolism

[Glycosphingolipid biosynthesis, ganglio series, LacCer => GT3 (module M00069, complete in this genome)]
Step 1: Lactosylceramide => GM3. CMP-N-acetylneuraminate + Lactosylceramide <=> CMP + GM3 (R05937, EC 2.4.3.9). Catalysed by lactosylceramide alpha-2,3-sialyltransferase (sialyltransferase 9): ST3GAL5 (105072111).
Step 2: GM3 => GD3. CMP-N-acetylneuraminate + GM3 <=> CMP + GD3 (R05940, EC 2.4.3.8). Catalysed by alpha-N-acetylneuraminate alpha-2,8-sialyltransferase (sialyltransferase 8A): ST8SIA1 (105062287).
Step 3: GD3 => GT3. CMP-N-acetylneuraminate + GD3 <=> CMP + GT3 (R05947, EC 2.4.3.8). Catalysed by alpha-N-acetyl-neuraminate alpha-2,8-sialyltransferase (sialyltransferase 8E): ST8SIA5 (105073971); alpha-N-acetylneuraminate alpha-2,8-sialyltransferase (sialyltransferase 8A): ST8SIA1.

[Further reactions]
* Lactosylceramide => GA2. UDP-N-acetyl-D-galactosamine + Lactosylceramide <=> UDP + GA2 (R05938, EC 2.4.1.92). Catalysed by (N-Acetylneuraminyl)-galactosylglucosylceramide N-acetylgalactosaminyltransferase: B4GALNT1 (105062135).
* GA2 => Asialo-GM1. UDP-D-galactose + GA2 <=> UDP + Asialo-GM1 (R05956, EC 2.4.1.62). Catalysed by ganglioside galactosyltransferase: B3GALT4 (105064226).
* Asialo-GM1 => GM1b. CMP-N-acetylneuraminate + Asialo-GM1 <=> CMP + GM1b (R05957, EC 2.4.3.2). Catalysed by beta-galactoside alpha-2,3-sialyltransferase (sialyltransferase 4A): ST3GAL1 (105082956); beta-galactoside alpha-2,3-sialyltransferase (sialyltransferase 4B): ST3GAL2 (105073654).
* GM1b => GD1c. CMP-N-acetylneuraminate + GM1b <=> CMP + GD1c (R05958). Catalysed by alpha-N-acetyl-neuraminate alpha-2,8-sialyltransferase (sialyltransferase 8E): ST8SIA5.
* GM1b => GD1a. CMP-N-acetylneuraminate + GM1b <=> CMP + GD1a (R05959, EC 2.4.3.7). Catalysed by N-acetylgalactosaminide alpha-2,6-sialyltransferase (sialyltransferase 7C): ST6GALNAC3 (105075522); N-acetylgalactosaminide alpha-2,6-sialyltransferase (sialyltransferase 7E): ST6GALNAC5 (105075573); N-acetylgalactosaminide alpha-2,6-sialyltransferase (sialyltransferase 7F): ST6GALNAC6 (105065966).
* GM3 => GM2. UDP-N-acetyl-D-galactosamine + GM3 <=> UDP + GM2 (R05939, EC 2.4.1.92). Catalysed by (N-Acetylneuraminyl)-galactosylglucosylceramide N-acetylgalactosaminyltransferase: B4GALNT1.
* GM2 => GM1. UDP-D-galactose + GM2 <=> UDP + GM1 (R05941, EC 2.4.1.62). Catalysed by ganglioside galactosyltransferase: B3GALT4.
* GM1 => GD1a. CMP-N-acetylneuraminate + GM1 <=> CMP + GD1a (R05942, EC 2.4.3.2). Catalysed by beta-galactoside alpha-2,3-sialyltransferase (sialyltransferase 4A): ST3GAL1; beta-galactoside alpha-2,3-sialyltransferase (sialyltransferase 4B): ST3GAL2.
* GD1a => GT1a. CMP-N-acetylneuraminate + GD1a <=> CMP + GT1a (R05943, EC 2.4.3.-). Catalysed by alpha-N-acetyl-neuraminate alpha-2,8-sialyltransferase (sialyltransferase 8E): ST8SIA5.
* GD1a => GT1aalpha. CMP-N-acetylneuraminate + GD1a <=> CMP + GT1aalpha (R05945). Catalysed by N-acetylgalactosaminide alpha-2,6-sialyltransferase (sialyltransferase 7F): ST6GALNAC6.
* GM1 => GM2. GM1 + H2O <=> GM2 + D-Galactose (R06010, EC 3.2.1.23). Catalysed by beta-galactosidase: GLB1 (105072686).
* GM2 => GM3. GM2 + H2O <=> GM3 + N-Acetyl-D-galactosamine (R06004, EC 3.2.1.52). Catalysed by hexosaminidase: HEXB (105064377), HEXA (105069216).
* GD3 => GD2. UDP-N-acetyl-D-galactosamine + GD3 <=> UDP + GD2 (R05946, EC 2.4.1.92). Catalysed by (N-Acetylneuraminyl)-galactosylglucosylceramide N-acetylgalactosaminyltransferase: B4GALNT1.
* GD2 => GD1b. UDP-D-galactose + GD2 <=> UDP + GD1b (R05948, EC 2.4.1.62). Catalysed by ganglioside galactosyltransferase: B3GALT4.
* GD1b => GT1b. CMP-N-acetylneuraminate + GD1b <=> CMP + GT1b (R05949, EC 2.4.3.2). Catalysed by beta-galactoside alpha-2,3-sialyltransferase (sialyltransferase 4A): ST3GAL1; beta-galactoside alpha-2,3-sialyltransferase (sialyltransferase 4B): ST3GAL2.
* GT1b => GQ1b. CMP-N-acetylneuraminate + GT1b <=> CMP + GQ1b (R05950, EC 2.4.99.-). Catalysed by alpha-N-acetyl-neuraminate alpha-2,8-sialyltransferase (sialyltransferase 8E): ST8SIA5.
* GT1b => GQ1balpha. CMP-N-acetylneuraminate + GT1b <=> CMP + GQ1balpha (R05951). Catalysed by N-acetylgalactosaminide alpha-2,6-sialyltransferase (sialyltransferase 7F): ST6GALNAC6.
* GT3 => GT2. UDP-N-acetyl-D-galactosamine + GT3 <=> UDP + GT2 (R05952, EC 2.4.1.92). Catalysed by (N-Acetylneuraminyl)-galactosylglucosylceramide N-acetylgalactosaminyltransferase: B4GALNT1.
* GT2 => GT1c. UDP-D-galactose + GT2 <=> UDP + GT1c (R05953, EC 2.4.1.62). Catalysed by ganglioside galactosyltransferase: B3GALT4.

[Other genes on the map]
* SLC33A1 (105066627): LOW QUALITY PROTEIN: acetyl-coenzyme A transporter 1 [K03372; EC 2.3.1.-]

[Modules complete in this genome]
* Glycosphingolipid biosynthesis, ganglio series, LacCer => GT3 (M00069)
